Pathway: Galactose metabolism - Filimonas lacunae
KEGG pathway fln00052
Organism: Filimonas lacunae (Prokaryotes > Bacteria > Bacteroidota > Filimonas)
Projected from a reference pathway through KEGG orthologs, so not all of it need apply to this organism.
Class: Metabolism > Carbohydrate metabolism

[Galactose degradation, Leloir pathway, galactose => alpha-D-glucose-1P (module M00632, complete in this genome)]
1) D-Galactose <=> alpha-D-Galactose (R10619, EC 5.1.3.3). Catalysed by aldose 1-epimerase: FLA_2081, FLA_2687, FLA_5250.
2) alpha-D-Galactose => alpha-D-Galactose 1-phosphate. ATP + alpha-D-Galactose <=> ADP + alpha-D-Galactose 1-phosphate (R01092, EC 2.7.1.6). Catalysed by galactokinase: FLA_5251.
3) alpha-D-Galactose 1-phosphate + UDP-glucose <=> UDP-alpha-D-galactose + D-Glucose 1-phosphate. UDP-glucose + alpha-D-Galactose 1-phosphate <=> D-Glucose 1-phosphate + UDP-alpha-D-galactose (R00955, EC 2.7.7.12). Catalysed by UDPglucose--hexose-1-phosphate uridylyltransferase: FLA_0789.
4) UDP-alpha-D-galactose <=> UDP-glucose. UDP-glucose <=> UDP-alpha-D-galactose (R00291, EC 5.1.3.2). Catalysed by UDP-glucose 4-epimerase: FLA_5307.

[Further reactions]
UDP-alpha-D-galactose <=> UDP-alpha-D-galactofuranose (R00505, EC 5.4.99.9). Catalysed by UDP-galactopyranose mutase: FLA_6221.
D-Galactonate => 2-Dehydro-3-deoxy-D-galactonate. D-Galactonate <=> 2-Dehydro-3-deoxy-D-galactonate + H2O (R03033, EC 4.2.1.6). Catalysed by galactonate dehydratase: FLA_2798.
D-Tagatose 6-phosphate <=> D-Tagatose 1,6-bisphosphate. D-Tagatose 6-phosphate + ATP <=> D-Tagatose 1,6-bisphosphate + ADP (R03236, EC 2.7.1.11). Catalysed by 6-phosphofructokinase 1: FLA_1211; 6-phosphofructokinase 2: FLA_2886.
D-Tagatose 6-phosphate <=> D-Tagatose 1,6-bisphosphate. CTP + D-Tagatose 6-phosphate <=> CDP + D-Tagatose 1,6-bisphosphate (R03237, EC 2.7.1.11). Catalysed by 6-phosphofructokinase 1: FLA_1211; 6-phosphofructokinase 2: FLA_2886.
D-Tagatose 6-phosphate <=> D-Tagatose 1,6-bisphosphate. UTP + D-Tagatose 6-phosphate <=> UDP + D-Tagatose 1,6-bisphosphate (R03238, EC 2.7.1.11). Catalysed by 6-phosphofructokinase 1: FLA_1211; 6-phosphofructokinase 2: FLA_2886.
D-Tagatose 6-phosphate <=> D-Tagatose 1,6-bisphosphate. ITP + D-Tagatose 6-phosphate <=> IDP + D-Tagatose 1,6-bisphosphate (R03239, EC 2.7.1.11). Catalysed by 6-phosphofructokinase 1: FLA_1211; 6-phosphofructokinase 2: FLA_2886.
D-Galactose <=> D-Tagatose (R13545, EC 5.3.1.4). Catalysed by L-arabinose isomerase: FLA_1868.
Lactose => alpha-D-Glucose + D-Galactose. Lactose + H2O <=> alpha-D-Glucose + D-Galactose (R01678, EC 3.2.1.23). Catalysed by beta-galactosidase: FLA_0075, FLA_0998, FLA_1149, FLA_1189, FLA_1190, FLA_1201, FLA_1477, FLA_2757, FLA_2853, FLA_2999, FLA_3142, FLA_3951.
alpha-D-Glucose <=> alpha-D-Glucose 6-phosphate. ATP + alpha-D-Glucose <=> ADP + alpha-D-Glucose 6-phosphate (R01786, EC 2.7.1.2). Catalysed by glucokinase: FLA_5659; glucokinase: FLA_4144.
Galactan => D-Galactose. Galactan + H2O <=> D-Galactose + Galactan (R01105, EC 3.2.1.23). Catalysed by beta-galactosidase: FLA_0075, FLA_0998, FLA_1149, FLA_1189, FLA_1190, FLA_1201, FLA_1477, FLA_2757, FLA_2853, FLA_2999, FLA_3142, FLA_3951; beta-galactosidase: FLA_0486, FLA_2690, FLA_4830, FLA_4952.
alpha-D-Galactosyl-(1->3)-1D-myo-inositol <=> D-Galactose + myo-Inositol. alpha-D-Galactosyl-(1->3)-1D-myo-inositol + H2O <=> myo-Inositol + D-Galactose (R01194, EC 3.2.1.22). Catalysed by alpha-galactosidase: FLA_2823, FLA_3977, FLA_3978, FLA_5529, FLA_6374.
Raffinose => Sucrose. Raffinose + H2O <=> D-Galactose + Sucrose (R01103, EC 3.2.1.22). Catalysed by alpha-galactosidase: FLA_2823, FLA_3977, FLA_3978, FLA_5529, FLA_6374.
Sucrose => D-Glucose + D-Fructose. Sucrose + H2O <=> D-Fructose + D-Glucose (R00801, EC 3.2.1.20). Catalysed by alpha-glucosidase: FLA_1028, FLA_2825, FLA_3018, FLA_3682, FLA_4894, FLA_6333.
Melibiose => D-Galactose + D-Glucose. Melibiose + H2O <=> D-Galactose + D-Glucose (R01101, EC 3.2.1.22). Catalysed by alpha-galactosidase: FLA_2823, FLA_3977, FLA_3978, FLA_5529, FLA_6374.
Stachyose => D-Galactose + Raffinose. Stachyose + H2O <=> Raffinose + D-Galactose (R03634, EC 3.2.1.22). Catalysed by alpha-galactosidase: FLA_2823, FLA_3977, FLA_3978, FLA_5529, FLA_6374.
D-Gal alpha 1->6D-Gal alpha 1->6D-Glucose => Melibiose + D-Galactose. D-Gal alpha 1->6D-Gal alpha 1->6D-Glucose + H2O <=> D-Galactose + Melibiose (R05549, EC 3.2.1.22). Catalysed by alpha-galactosidase: FLA_2823, FLA_3977, FLA_3978, FLA_5529, FLA_6374.
D-Glucose 1-phosphate <=> alpha-D-Glucose 6-phosphate (R00959, EC 5.4.2.2). Catalysed by phosphoglucomutase: FLA_3554.
3-beta-D-Galactosyl-sn-glycerol <=> Glycerol + D-Galactose. 3-beta-D-Galactosyl-sn-glycerol + H2O <=> D-Galactose + Glycerol (R01104, EC 3.2.1.22). Catalysed by alpha-galactosidase: FLA_2823, FLA_3977, FLA_3978, FLA_5529, FLA_6374.
Epimelibiose <=> D-Mannose + D-Galactose. Epimelibiose + H2O <=> D-Mannose + D-Galactose (R01329, EC 3.2.1.22). Catalysed by alpha-galactosidase: FLA_2823, FLA_3977, FLA_3978, FLA_5529, FLA_6374.
Melibiitol <=> D-Sorbitol + D-Galactose. Melibiitol + H2O <=> D-Sorbitol + D-Galactose (R02926, EC 3.2.1.22). Catalysed by alpha-galactosidase: FLA_2823, FLA_3977, FLA_3978, FLA_5529, FLA_6374.

[Compounds on the reference map, across all species]
UDP-glucose; D-Glucose; UDP-alpha-D-galactose; D-Fructose 6-phosphate; Sucrose; D-Fructose; D-Glucose 1-phosphate; Glycerone phosphate; Glycerol; D-Glyceraldehyde 3-phosphate; D-Galactose; myo-Inositol; D-Mannose; Lactose; alpha-D-Glucose; alpha-D-Galactose 1-phosphate; Raffinose; D-Glyceraldehyde; alpha-D-Glucose 6-phosphate; D-Sorbitol; D-Tagatose; D-Galactonate; alpha-D-Galactose; D-Tagatose 6-phosphate; D-Galactose 6-phosphate; N-Acetyl-D-galactosamine; 2-Dehydro-3-deoxy-D-galactonate; alpha-D-Galactosyl-(1->3)-1D-myo-inositol; 2-Dehydro-3-deoxy-6-phospho-D-galactonate; Stachyose; Galactitol; D-Galactosamine; D-Galactono-1,5-lactone; D-Galactono-1,4-lactone; UDP-alpha-D-galactofuranose; D-Tagatose 1,6-bisphosphate; Lactose 6'-phosphate; Melibiitol; Epimelibiose; 3-beta-D-Galactosyl-sn-glycerol; Melibiose; D-Gal alpha 1->6D-Gal alpha 1->6D-Glucose; Galactan; Galactitol 1-phosphate; N-Acetyl-D-galactosamine 6-phosphate; D-Galactosamine 6-phosphate

[Modules complete in this genome]
Galactose degradation, Leloir pathway, galactose => alpha-D-glucose-1P (M00632)
UDP-Gal biosynthesis, Gal => UDP-Gal (M00554)
UDP-Galf biosynthesis, UDP-Glc => UDP-Galf (M01004)

[Related pathways]
Glycolysis / Gluconeogenesis; Pentose phosphate pathway; Pentose and glucuronate interconversions; Fructose and mannose metabolism; Amino sugar and nucleotide sugar metabolism
